MapMan bin: Protein homeostasis > ubiquitin-proteasome system > ubiquitin-fold protein conjugation > SUMO conjugation (sumoylation) > SUMO activating E1 heterodimer > large component SAE2
Species: Capsicum annuum
Database: MapMan bin assignment (PLAZA 5.0)
Identifier: 19.2.2.2.2.2
Parent bin: Protein homeostasis > ubiquitin-proteasome system > ubiquitin-fold protein conjugation > SUMO conjugation (sumoylation) > SUMO activating E1 heterodimer

Genes assigned to this bin (1):
- CAN.G1544.10
